Pathway: Fatty acid biosynthesis - Acinetobacter ursingii
KEGG pathway aug00061
Organism: Acinetobacter ursingii (Prokaryotes > Bacteria > other Gammaproteobacteria > Acinetobacter)
Genes are placed on KEGG's reference pathway by orthology. The organism may not use every step.
Only part of this genome's gene assignments is listed here.
Class: Metabolism > Lipid metabolism

## Fatty acid biosynthesis, elongation (module M00083, complete in this genome)
1) Acetyl-[acyl-carrier protein] + Malonyl-[acyl-carrier protein] => Acetoacetyl-[acp]. Acetyl-[acyl-carrier protein] + Malonyl-[acyl-carrier protein] <=> Acetoacetyl-[acp] + CO2 + Acyl-carrier protein (R04355, EC 2.3.1.179, 2.3.1.41). Catalysed by 3-oxoacyl-[acyl-carrier-protein] synthase I: URS_0372, URS_1712; 3-oxoacyl-[acyl-carrier-protein] synthase II: URS_0369.
2) Acetoacetyl-[acp] <=> (3R)-3-Hydroxybutanoyl-[acyl-carrier protein]. (3R)-3-Hydroxybutanoyl-[acyl-carrier protein] + NADP+ <=> Acetoacetyl-[acp] + NADPH + H+ (R04533, EC 1.1.1.100). Catalysed by 3-oxoacyl-[acyl-carrier protein] reductase: URS_0370, URS_1702, URS_1966, URS_2638.
3) (3R)-3-Hydroxybutanoyl-[acyl-carrier protein] <=> But-2-enoyl-[acyl-carrier protein]. (3R)-3-Hydroxybutanoyl-[acyl-carrier protein] <=> But-2-enoyl-[acyl-carrier protein] + H2O (R04428, EC 4.2.1.59). Catalysed by 3-hydroxyacyl-[acyl-carrier-protein] dehydratase: URS_2888.
4) But-2-enoyl-[acyl-carrier protein] <=> Butyryl-[acp]. Butyryl-[acp] + NAD+ <=> But-2-enoyl-[acyl-carrier protein] + NADH + H+ (R04429, EC 1.3.1.9). Catalysed by enoyl-[acyl-carrier protein] reductase I: URS_0312. Alternatively: Butyryl-[acp] + NADP+ <=> But-2-enoyl-[acyl-carrier protein] + NADPH + H+ (R04430, EC 1.3.1.10). Catalysed by enoyl-[acyl-carrier protein] reductase I: URS_0312.
5) Butyryl-[acp] + Malonyl-[acyl-carrier protein] => 3-Oxohexanoyl-[acp]. Butyryl-[acp] + Malonyl-[acyl-carrier protein] <=> 3-Oxohexanoyl-[acp] + CO2 + Acyl-carrier protein (R04952, EC 2.3.1.179, 2.3.1.41). Catalysed by 3-oxoacyl-[acyl-carrier-protein] synthase I: URS_0372, URS_1712; 3-oxoacyl-[acyl-carrier-protein] synthase II: URS_0369.
6) 3-Oxohexanoyl-[acp] <=> (3R)-3-Hydroxyhexanoyl-[acyl-carrier protein]. (3R)-3-Hydroxyhexanoyl-[acyl-carrier protein] + NADP+ <=> 3-Oxohexanoyl-[acp] + NADPH + H+ (R04953, EC 1.1.1.100). Catalysed by 3-oxoacyl-[acyl-carrier protein] reductase: URS_0370, URS_1702, URS_1966, URS_2638.
7) (3R)-3-Hydroxyhexanoyl-[acyl-carrier protein] <=> trans-Hex-2-enoyl-[acp]. (3R)-3-Hydroxyhexanoyl-[acyl-carrier protein] <=> trans-Hex-2-enoyl-[acp] + H2O (R04954, EC 4.2.1.59). Catalysed by 3-hydroxyacyl-[acyl-carrier-protein] dehydratase: URS_2888.
8) trans-Hex-2-enoyl-[acp] <=> Hexanoyl-[acp]. Hexanoyl-[acp] + NAD+ <=> trans-Hex-2-enoyl-[acp] + NADH + H+ (R04955, EC 1.3.1.9). Catalysed by enoyl-[acyl-carrier protein] reductase I: URS_0312. Alternatively: Hexanoyl-[acp] + NADP+ <=> trans-Hex-2-enoyl-[acp] + NADPH + H+ (R04956, EC 1.3.1.10). Catalysed by enoyl-[acyl-carrier protein] reductase I: URS_0312.
9) Hexanoyl-[acp] + Malonyl-[acyl-carrier protein] => 3-Oxooctanoyl-[acp]. Hexanoyl-[acp] + Malonyl-[acyl-carrier protein] <=> 3-Oxooctanoyl-[acp] + CO2 + Acyl-carrier protein (R04957, EC 2.3.1.179, 2.3.1.41). Catalysed by 3-oxoacyl-[acyl-carrier-protein] synthase I: URS_0372, URS_1712; 3-oxoacyl-[acyl-carrier-protein] synthase II: URS_0369.
10) 3-Oxooctanoyl-[acp] <=> (3R)-3-Hydroxyoctanoyl-[acyl-carrier protein]. (3R)-3-Hydroxyoctanoyl-[acyl-carrier protein] + NADP+ <=> 3-Oxooctanoyl-[acp] + NADPH + H+ (R04536, EC 1.1.1.100). Catalysed by 3-oxoacyl-[acyl-carrier protein] reductase: URS_0370, URS_1702, URS_1966, URS_2638.
11) (3R)-3-Hydroxyoctanoyl-[acyl-carrier protein] <=> trans-Oct-2-enoyl-[acp]. (3R)-3-Hydroxyoctanoyl-[acyl-carrier protein] <=> trans-Oct-2-enoyl-[acp] + H2O (R04537, EC 4.2.1.59). Catalysed by 3-hydroxyacyl-[acyl-carrier-protein] dehydratase: URS_2888.
12) trans-Oct-2-enoyl-[acp] <=> Octanoyl-[acp]. Octanoyl-[acp] + NAD+ <=> trans-Oct-2-enoyl-[acp] + NADH + H+ (R04958, EC 1.3.1.9). Catalysed by enoyl-[acyl-carrier protein] reductase I: URS_0312. Alternatively: Octanoyl-[acp] + NADP+ <=> trans-Oct-2-enoyl-[acp] + NADPH + H+ (R04959, EC 1.3.1.10). Catalysed by enoyl-[acyl-carrier protein] reductase I: URS_0312.
13) Octanoyl-[acp] + Malonyl-[acyl-carrier protein] => 3-Oxodecanoyl-[acp]. Octanoyl-[acp] + Malonyl-[acyl-carrier protein] <=> 3-Oxodecanoyl-[acp] + CO2 + Acyl-carrier protein (R04960, EC 2.3.1.179, 2.3.1.41). Catalysed by 3-oxoacyl-[acyl-carrier-protein] synthase I: URS_0372, URS_1712; 3-oxoacyl-[acyl-carrier-protein] synthase II: URS_0369.
14) 3-Oxodecanoyl-[acp] <=> (3R)-3-Hydroxydecanoyl-[acyl-carrier protein]. (3R)-3-Hydroxydecanoyl-[acyl-carrier protein] + NADP+ <=> 3-Oxodecanoyl-[acp] + NADPH (R04534, EC 1.1.1.100). Catalysed by 3-oxoacyl-[acyl-carrier protein] reductase: URS_0370, URS_1702, URS_1966, URS_2638.
15) (3R)-3-Hydroxydecanoyl-[acyl-carrier protein] <=> trans-Dec-2-enoyl-[acp]. (3R)-3-Hydroxydecanoyl-[acyl-carrier protein] <=> trans-Dec-2-enoyl-[acp] + H2O (R04535, EC 4.2.1.59). Catalysed by 3-hydroxyacyl-[acyl-carrier-protein] dehydratase: URS_2888.
16) trans-Dec-2-enoyl-[acp] <=> Decanoyl-[acp]. Decanoyl-[acp] + NAD+ <=> trans-Dec-2-enoyl-[acp] + NADH + H+ (R04961, EC 1.3.1.9). Catalysed by enoyl-[acyl-carrier protein] reductase I: URS_0312. Alternatively: Decanoyl-[acp] + NADP+ <=> trans-Dec-2-enoyl-[acp] + NADPH + H+ (R04962, EC 1.3.1.10). Catalysed by enoyl-[acyl-carrier protein] reductase I: URS_0312.
17) Decanoyl-[acp] + Malonyl-[acyl-carrier protein] => 3-Oxododecanoyl-[acp]. Decanoyl-[acp] + Malonyl-[acyl-carrier protein] <=> 3-Oxododecanoyl-[acp] + CO2 + Acyl-carrier protein (R04963, EC 2.3.1.179, 2.3.1.41). Catalysed by 3-oxoacyl-[acyl-carrier-protein] synthase I: URS_0372, URS_1712; 3-oxoacyl-[acyl-carrier-protein] synthase II: URS_0369.
18) 3-Oxododecanoyl-[acp] <=> (3R)-3-Hydroxydodecanoyl-[acyl-carrier protein]. (3R)-3-Hydroxydodecanoyl-[acyl-carrier protein] + NADP+ <=> 3-Oxododecanoyl-[acp] + NADPH + H+ (R04964, EC 1.1.1.100). Catalysed by 3-oxoacyl-[acyl-carrier protein] reductase: URS_0370, URS_1702, URS_1966, URS_2638.
19) (3R)-3-Hydroxydodecanoyl-[acyl-carrier protein] <=> trans-Dodec-2-enoyl-[acp]. (3R)-3-Hydroxydodecanoyl-[acyl-carrier protein] <=> trans-Dodec-2-enoyl-[acp] + H2O (R04965, EC 4.2.1.59). Catalysed by 3-hydroxyacyl-[acyl-carrier-protein] dehydratase: URS_2888.
20) trans-Dodec-2-enoyl-[acp] <=> Dodecanoyl-[acyl-carrier protein]. Dodecanoyl-[acyl-carrier protein] + NAD+ <=> trans-Dodec-2-enoyl-[acp] + NADH + H+ (R04724, EC 1.3.1.9). Catalysed by enoyl-[acyl-carrier protein] reductase I: URS_0312. Alternatively: Dodecanoyl-[acyl-carrier protein] + NADP+ <=> trans-Dodec-2-enoyl-[acp] + NADPH + H+ (R04725, EC 1.3.1.10). Catalysed by enoyl-[acyl-carrier protein] reductase I: URS_0312.
21) Dodecanoyl-[acyl-carrier protein] + Malonyl-[acyl-carrier protein] => 3-Oxotetradecanoyl-[acp]. Dodecanoyl-[acyl-carrier protein] + Malonyl-[acyl-carrier protein] <=> 3-Oxotetradecanoyl-[acp] + CO2 + Acyl-carrier protein (R04726, EC 2.3.1.179, 2.3.1.41). Catalysed by 3-oxoacyl-[acyl-carrier-protein] synthase I: URS_0372, URS_1712; 3-oxoacyl-[acyl-carrier-protein] synthase II: URS_0369.
22) 3-Oxotetradecanoyl-[acp] <=> (3R)-3-Hydroxytetradecanoyl-[acyl-carrier protein]. (3R)-3-Hydroxytetradecanoyl-[acyl-carrier protein] + NADP+ <=> 3-Oxotetradecanoyl-[acp] + NADPH + H+ (R04566, EC 1.1.1.100). Catalysed by 3-oxoacyl-[acyl-carrier protein] reductase: URS_0370, URS_1702, URS_1966, URS_2638.
23) (3R)-3-Hydroxytetradecanoyl-[acyl-carrier protein] <=> trans-Tetradec-2-enoyl-[acp]. (3R)-3-Hydroxytetradecanoyl-[acyl-carrier protein] <=> trans-Tetradec-2-enoyl-[acp] + H2O (R04568, EC 4.2.1.59). Catalysed by 3-hydroxyacyl-[acyl-carrier-protein] dehydratase: URS_2888.
24) trans-Tetradec-2-enoyl-[acp] <=> Tetradecanoyl-[acp]. Tetradecanoyl-[acp] + NAD+ <=> trans-Tetradec-2-enoyl-[acp] + NADH + H+ (R04966, EC 1.3.1.9). Catalysed by enoyl-[acyl-carrier protein] reductase I: URS_0312. Alternatively: Tetradecanoyl-[acp] + NADP+ <=> trans-Tetradec-2-enoyl-[acp] + NADPH + H+ (R04967, EC 1.3.1.10). Catalysed by enoyl-[acyl-carrier protein] reductase I: URS_0312.
25) Tetradecanoyl-[acp] + Malonyl-[acyl-carrier protein] => 3-Oxohexadecanoyl-[acp]. Tetradecanoyl-[acp] + Malonyl-[acyl-carrier protein] <=> 3-Oxohexadecanoyl-[acp] + CO2 + Acyl-carrier protein (R04968, EC 2.3.1.179, 2.3.1.41). Catalysed by 3-oxoacyl-[acyl-carrier-protein] synthase I: URS_0372, URS_1712; 3-oxoacyl-[acyl-carrier-protein] synthase II: URS_0369.
26) 3-Oxohexadecanoyl-[acp] <=> (3R)-3-Hydroxypalmitoyl-[acyl-carrier protein]. (3R)-3-Hydroxypalmitoyl-[acyl-carrier protein] + NADP+ <=> 3-Oxohexadecanoyl-[acp] + NADPH + H+ (R04543, EC 1.1.1.100). Catalysed by 3-oxoacyl-[acyl-carrier protein] reductase: URS_0370, URS_1702, URS_1966, URS_2638.
27) (3R)-3-Hydroxypalmitoyl-[acyl-carrier protein] <=> trans-Hexadec-2-enoyl-[acp]. (3R)-3-Hydroxypalmitoyl-[acyl-carrier protein] <=> trans-Hexadec-2-enoyl-[acp] + H2O (R04544, EC 4.2.1.59). Catalysed by 3-hydroxyacyl-[acyl-carrier-protein] dehydratase: URS_2888.
28) trans-Hexadec-2-enoyl-[acp] <=> Hexadecanoyl-[acp]. Hexadecanoyl-[acp] + NAD+ <=> trans-Hexadec-2-enoyl-[acp] + NADH + H+ (R04969, EC 1.3.1.9). Catalysed by enoyl-[acyl-carrier protein] reductase I: URS_0312. Alternatively: Hexadecanoyl-[acp] + NADP+ <=> trans-Hexadec-2-enoyl-[acp] + NADPH + H+ (R04970, EC 1.3.1.10). Catalysed by enoyl-[acyl-carrier protein] reductase I: URS_0312.

## Fatty acid biosynthesis, initiation (module M00082, partly present)
1) Acetyl-CoA <=> Malonyl-CoA. ATP + Acetyl-CoA + HCO3- <=> ADP + Orthophosphate + Malonyl-CoA (R00742, EC 6.4.1.2). Catalysed by acetyl-CoA carboxylase, biotin carboxylase subunit: URS_2670; acetyl-CoA carboxylase carboxyl transferase subunit alpha: URS_0249; acetyl-CoA carboxylase carboxyl transferase subunit beta: URS_1603; acetyl-CoA carboxylase biotin carboxyl carrier protein: URS_2671.
2) Malonyl-CoA => Malonyl-[acyl-carrier protein]. Malonyl-CoA + Acyl-carrier protein <=> CoA + Malonyl-[acyl-carrier protein] (R01626, EC 2.3.1.39). Catalysed by [acyl-carrier-protein] S-malonyltransferase: URS_1701.
3) From the substrate of step 1: Acetyl-CoA => Acetyl-[acyl-carrier protein]. Reaction R01624.
4) Acetyl-[acyl-carrier protein] + Malonyl-[acyl-carrier protein] => Acetoacetyl-[acp]. Reaction R04355 (URS_0372, URS_1712, URS_0369), as in step 1 of module M00083.

## Further reactions
* Hexadecanoic acid => Palmitoyl-CoA. ATP + Hexadecanoic acid + CoA <=> AMP + Palmitoyl-CoA + Diphosphate (R01280, EC 6.2.1.3). Catalysed by long-chain-fatty-acid---CoA ligase: URS_0785.
* Acyl-[acyl-carrier protein] + Malonyl-[acyl-carrier protein] => 3-Oxoacyl-[acyl-carrier protein]. Acyl-[acyl-carrier protein] + Malonyl-[acyl-carrier protein] <=> 3-Oxoacyl-[acyl-carrier protein] + CO2 + Acyl-carrier protein (R02768, EC 2.3.1.179, 2.3.1.41). Catalysed by 3-oxoacyl-[acyl-carrier-protein] synthase I: URS_0372, URS_1712; 3-oxoacyl-[acyl-carrier-protein] synthase II: URS_0369.
* 3-Oxoacyl-[acyl-carrier protein] <=> (3R)-3-Hydroxyacyl-[acyl-carrier protein]. (3R)-3-Hydroxyacyl-[acyl-carrier protein] + NADP+ <=> 3-Oxoacyl-[acyl-carrier protein] + NADPH + H+ (R02767, EC 1.1.1.100). Catalysed by 3-oxoacyl-[acyl-carrier protein] reductase: URS_0370, URS_1702, URS_1966, URS_2638.
* (3R)-3-Hydroxyacyl-[acyl-carrier protein] <=> trans-2,3-Dehydroacyl-[acyl-carrier protein]. (3R)-3-Hydroxyacyl-[acyl-carrier protein] <=> trans-2,3-Dehydroacyl-[acyl-carrier protein] + H2O (R10208, EC 4.2.1.59). Catalysed by 3-hydroxyacyl-[acyl-carrier-protein] dehydratase: URS_2888.
* trans-2,3-Dehydroacyl-[acyl-carrier protein] <=> Acyl-[acyl-carrier protein]. Acyl-[acyl-carrier protein] + NAD+ <=> trans-2,3-Dehydroacyl-[acyl-carrier protein] + NADH + H+ (R01403, EC 1.3.1.9). Catalysed by enoyl-[acyl-carrier protein] reductase I: URS_0312.
* trans-2,3-Dehydroacyl-[acyl-carrier protein] <=> Acyl-[acyl-carrier protein]. Acyl-[acyl-carrier protein] + NADP+ <=> trans-2,3-Dehydroacyl-[acyl-carrier protein] + NADPH + H+ (R01404, EC 1.3.1.10). Catalysed by enoyl-[acyl-carrier protein] reductase I: URS_0312.
* Hexadecanoyl-[acp] + Malonyl-[acyl-carrier protein] => 3-Oxostearoyl-[acp]. Hexadecanoyl-[acp] + Malonyl-[acyl-carrier protein] <=> 3-Oxostearoyl-[acp] + Acyl-carrier protein + CO2 (R07762, EC 2.3.1.179, 2.3.1.41). Catalysed by 3-oxoacyl-[acyl-carrier-protein] synthase I: URS_0372, URS_1712; 3-oxoacyl-[acyl-carrier-protein] synthase II: URS_0369.
* 3-Oxostearoyl-[acp] <=> (3R)-3-Hydroxyoctadecanoyl-[acyl-carrier protein]. 3-Oxostearoyl-[acp] + NADPH + H+ <=> (3R)-3-Hydroxyoctadecanoyl-[acyl-carrier protein] + NADP+ (R07763, EC 1.1.1.100). Catalysed by 3-oxoacyl-[acyl-carrier protein] reductase: URS_0370, URS_1702, URS_1966, URS_2638.
* (3R)-3-Hydroxyoctadecanoyl-[acyl-carrier protein] <=> (2E)-Octadecenoyl-[acp]. (3R)-3-Hydroxyoctadecanoyl-[acyl-carrier protein] <=> (2E)-Octadecenoyl-[acp] + H2O (R07764, EC 2.3.1.-, 4.2.1.-). Catalysed by 3-hydroxyacyl-[acyl-carrier-protein] dehydratase: URS_2888.
* (2E)-Octadecenoyl-[acp] <=> Octadecanoyl-[acyl-carrier protein]. (2E)-Octadecenoyl-[acp] + NADH + H+ <=> Octadecanoyl-[acyl-carrier protein] + NAD+ (R07765, EC 1.3.1.9). Catalysed by enoyl-[acyl-carrier protein] reductase I: URS_0312.
* Long-chain fatty acid => Long-chain acyl-CoA. ATP + Long-chain fatty acid + CoA <=> AMP + Diphosphate + Long-chain acyl-CoA (R00390, EC 6.2.1.3). Catalysed by long-chain-fatty-acid---CoA ligase: URS_0785.

## Modules complete in this genome
* beta-Oxidation, acyl-CoA synthesis (M00086)
* Fatty acid biosynthesis, elongation (M00083)
